Cellular respiration > oxidative phosphorylation > NADH dehydrogenase complex > module N (electron input) > component NQO2
Dioscorea dumetorum, MapMan bin assignment (PLAZA 5.0)

Identifier: 2.4.1.1.2
Parent bin: Cellular respiration > oxidative phosphorylation > NADH dehydrogenase complex > module N (electron input)

Genes assigned to this bin (2):
- DDU242G0023
- DDU509G0132
